Nitrogen metabolism in Mytilus galloprovincialis

Class: Energy metabolism. Proteins placed by automatic annotation (unreviewed entries).

Other members. Genes: AM593_04088 (A0A409V728), MGAL_10B086331 (A0A8B6E3G0)
